Phospholipid biosynthesis in Pyrobaculum aerophilum IM2

Genome GCF_000007225.1 (Crenarchaeota); 4 of 8 orthologous groups present.

- CdsA, CDP-diglyceride synthetase (COG0575; EC 2.7.7.41): PAE_RS01995 (WP_011007401.1, 164 aa)
- Cls, Phosphatidylserine/phosphatidylglycerophosphate/cardiolipin synthase (COG1502; EC 2.7.8.8): PAE_RS04000 (WP_011007810.1, 350 aa), PAE_RS10870 (WP_011009211.1, 333 aa)
- PgsA, Phosphatidylglycerophosphate synthase (COG0558; EC 2.7.8.5): PAE_RS07180 (WP_128621497.1, 185 aa)
- PgpA, Phosphatidylglycerophosphatase A (COG1267; EC 3.1.3.27): PAE_RS01180 (WP_011007219.1, 331 aa)
Not found in this genome: PlsB (COG2937), PlsC (COG0204), Psd (COG0688), PgpB (COG0671)
